Heme O biosynthesis in Pseudochrobactrum asaccharolyticum

Class: Porphyrin-containing compound metabolism. Proteins placed by automatic annotation (unreviewed entries).

Sub-pathway: heme O from protoheme
Step 1 of 1: heme o synthase (EC 2.5.1.141). Genes: ctaB (DFR47_101221, A0A366E8G5)
  heme b + (2E,6E)-farnesyl diphosphate + H2O = Fe(II)-heme o + diphosphate [RHEA:28070]
